Organism: Comamonas serinivorans. Proteins placed by automatic annotation (unreviewed entries).

Member: apolipoprotein N-acyltransferase (EC 2.3.1.269). Genes: lnt (CCO03_02325, A0A1Y0EJB5)
  N-terminal S-1,2-diacyl-sn-glyceryl-L-cysteinyl-[lipoprotein] + a glycerophospholipid = N-acyl-S-1,2-diacyl-sn-glyceryl-L-cysteinyl-[lipoprotein] + a 2-acyl-sn-glycero-3-phospholipid + H(+) [RHEA:48228]

Pathway: lipoprotein biosynthesis (N-acyl transfer) (protein modification) in Comamonas serinivorans.
